Organism: Pseudolactococcus insecticola. Proteins placed by automatic annotation (unreviewed entries).

Sub-pathway: ppGpp from GTP
Step 1 of 2: GTP diphosphokinase (EC 2.7.6.5). Genes: relA (Hs20B_08530, A0A6A0B6S0)
  GTP + ATP = guanosine 3'-diphosphate 5'-triphosphate + AMP [RHEA:22088]

Not placed at a step:
Other members. Genes: Hs20B_09510 (A0A6A0B7B4), Hs20B_15800 (A0A6A0B7D6)

Pathway: ppGpp biosynthesis (purine metabolism) in Pseudolactococcus insecticola.
